Pathway: Steroid degradation - Acinetobacter cumulans
KEGG pathway acum00984
Organism: Acinetobacter cumulans (Prokaryotes > Bacteria > other Gammaproteobacteria > Acinetobacter)
The steps and any description are KEGG's general ones. This genome's genes are matched to them by orthology.
Class: Metabolism > Xenobiotics biodegradation and metabolism

Reactions
- 3-Hydroxy-5,9,17-trioxo-4,5:9,10-disecoandrosta-1(10),2-dien-4-oate => 3-[(3aS,4S,7aS)-7a-Methyl-1,5-dioxo-octahydro-1H-inden-4-yl]propanoate. 3-Hydroxy-5,9,17-trioxo-4,5:9,10-disecoandrosta-1(10),2-dien-4-oate + H2O <=> 3-[(3aS,4S,7aS)-7a-Methyl-1,5-dioxo-octahydro-1H-inden-4-yl]propanoate + (2Z,4Z)-2-Hydroxyhexa-2,4-dienoate (R09883, EC 3.7.1.17). Catalysed by 4,5:9,10-diseco-3-hydroxy-5,9,17-trioxoandrosta-1(10),2-diene-4-oate hydrolase: C9E88_011925.
- 3-[(3aS,4S,5R,7aS)-5-Hydroxy-7a-methyl-1-oxooctahydro-1H-inden-4-yl]-3-oxopropanoyl-CoA => Acetyl-CoA + (3aS,4S,5R,7aS)-5-Hydroxy-7a-methyl-1-oxooctahydro-1H-indene-4-carboxyl-CoA. 3-[(3aS,4S,5R,7aS)-5-Hydroxy-7a-methyl-1-oxooctahydro-1H-inden-4-yl]-3-oxopropanoyl-CoA + CoA <=> (3aS,4S,5R,7aS)-5-Hydroxy-7a-methyl-1-oxooctahydro-1H-indene-4-carboxyl-CoA + Acetyl-CoA (R13479, EC 2.3.1.16). Catalysed by acetyl-CoA acyltransferase: fadA (C9E88_005350).
- 9-Carboxy-6-methyl-3,7-dioxononanoyl-CoA => Acetyl-CoA + 7-Carboxy-4-methyl-5-oxoheptanoyl-CoA. 9-Carboxy-6-methyl-3,7-dioxononanoyl-CoA + CoA <=> 7-Carboxy-4-methyl-5-oxoheptanoyl-CoA + Acetyl-CoA (R13483, EC 2.3.1.16). Catalysed by acetyl-CoA acyltransferase: fadA.
- (25R)-3-Oxocholest-4-en-26-oyl-CoA <=> (25S)-3-Oxocholest-4-en-26-oyl-CoA (R13462, EC 5.1.99.4). Catalysed by alpha-methylacyl-CoA racemase: C9E88_000670.
- 4-Hydroxy-2-oxohexanoic acid => Pyruvate + Propanal. Propanal + Pyruvate <=> 4-Hydroxy-2-oxohexanoic acid (R05298, EC 4.1.3.43). Catalysed by 4-hydroxy-2-oxovalerate/4-hydroxy-2-oxohexanoate aldolase: dmpG (C9E88_006015).
- Propanal <=> Propanoyl-CoA. Propanal + NAD+ + CoA <=> Propanoyl-CoA + NADH + H+ (R09097, EC 1.2.1.87). Catalysed by acetaldehyde/propanal dehydrogenase: C9E88_006010.
- 3,24-Dioxocholest-4-en-26-oyl-CoA => Propanoyl-CoA + 3-Oxochol-4-en-24-oyl-CoA. 3,24-Dioxocholest-4-en-26-oyl-CoA + CoA <=> 3-Oxochol-4-en-24-oyl-CoA + Propanoyl-CoA (R13467, EC 2.3.1.16). Catalysed by acetyl-CoA acyltransferase: fadA.
- 3,22-Dioxochol-4-en-24-oyl-CoA => Acetyl-CoA + 3-Oxopregnene-20-carboxyl-CoA. 3,22-Dioxochol-4-en-24-oyl-CoA + CoA <=> 3-Oxopregnene-20-carboxyl-CoA + Acetyl-CoA (R13471, EC 2.3.1.16). Catalysed by acetyl-CoA acyltransferase: fadA.
